Organism: Phoenix dactylifera. Proteins placed by automatic annotation (unreviewed entries).

Sub-pathway: allantoate from (S)-allantoin
Step 1 of 1: allantoinase (EC 3.5.2.5). Genes: LOC103721871 (A0A8B8ZCX7)
  (S)-allantoin + H2O = allantoate + H(+) [RHEA:17029]

Pathway: (S)-allantoin degradation (nitrogen metabolism) in Phoenix dactylifera.
